L-methionine biosynthesis via salvage pathway in Dialister histaminiformans

Class: Amino-acid biosynthesis. Proteins placed by automatic annotation (unreviewed entries).

Sub-pathway: L-methionine from S-methyl-5-thio-alpha-D-ribose 1-phosphate
Step 1 of 6: S-methyl-5-thioribose-1-phosphate isomerase (EC 5.3.1.23). Genes: mtnA (SAMN02910343_01197, A0A1G5W9M3)
  5-(methylsulfanyl)-alpha-D-ribose 1-phosphate = 5-(methylsulfanyl)-D-ribulose 1-phosphate [RHEA:19989]
